# Cell wall organisation > cellulose > cellulose synthase complex (CSC) > microtubule-dependent CSC insertion > microtubule-interacting protein (CC)

Organism: Cenchrus purpureus
Source: MapMan bin assignment (PLAZA 5.0)

Genes assigned to this bin (1):
- GWHGAORA020814

Identifier: 21.1.1.4.1
Parent bin: Cell wall organisation > cellulose > cellulose synthase complex (CSC) > microtubule-dependent CSC insertion
